MapMan bin: Photosynthesis > photophosphorylation > photosystem II > photosynthetic acclimation > regulatory phosphorylation > protein kinase (STN7)
Species: Selaginella moellendorffii
Database: MapMan bin assignment (PLAZA 5.0)
Identifier: 1.1.1.5.1.1
Parent bin: Photosynthesis > photophosphorylation > photosystem II > photosynthetic acclimation > regulatory phosphorylation

Genes assigned to this bin (1):
- SMO364G0095
